Pathway: Galactose metabolism - Malassezia sympodialis
KEGG pathway msym00052
Organism: Malassezia sympodialis (Eukaryotes > Fungi > Basidiomycetes > Malasseziomycetes)
The steps and any description are KEGG's general ones. This genome's genes are matched to them by orthology.
Class: Metabolism > Carbohydrate metabolism

## Galactose degradation, Leloir pathway, galactose => alpha-D-glucose-1P (module M00632, complete in this genome)
1. D-Galactose <=> alpha-D-Galactose (R10619, EC 5.1.3.3). Catalysed by aldose 1-epimerase: MSY001_2302.
2. alpha-D-Galactose => alpha-D-Galactose 1-phosphate. ATP + alpha-D-Galactose <=> ADP + alpha-D-Galactose 1-phosphate (R01092, EC 2.7.1.6). Catalysed by galactokinase: MSY001_0498.
3. alpha-D-Galactose 1-phosphate + UDP-glucose <=> UDP-alpha-D-galactose + D-Glucose 1-phosphate. UDP-glucose + alpha-D-Galactose 1-phosphate <=> D-Glucose 1-phosphate + UDP-alpha-D-galactose (R00955, EC 2.7.7.12). Catalysed by UDPglucose--hexose-1-phosphate uridylyltransferase: MSY001_1988.
4. UDP-alpha-D-galactose <=> UDP-glucose. UDP-glucose <=> UDP-alpha-D-galactose (R00291, EC 5.1.3.2). Catalysed by UDP-glucose 4-epimerase: MSY001_1880.

## Further reactions
- UDP-alpha-D-galactose <=> UDP-alpha-D-galactofuranose (R00505, EC 5.4.99.9). Catalysed by UDP-galactopyranose mutase: MSY001_0619.
- D-Tagatose 6-phosphate <=> D-Tagatose 1,6-bisphosphate. D-Tagatose 6-phosphate + ATP <=> D-Tagatose 1,6-bisphosphate + ADP (R03236, EC 2.7.1.11). Catalysed by 6-phosphofructokinase 1: MSY001_2148.
- D-Tagatose 6-phosphate <=> D-Tagatose 1,6-bisphosphate. CTP + D-Tagatose 6-phosphate <=> CDP + D-Tagatose 1,6-bisphosphate (R03237, EC 2.7.1.11). Catalysed by 6-phosphofructokinase 1: MSY001_2148.
- D-Tagatose 6-phosphate <=> D-Tagatose 1,6-bisphosphate. UTP + D-Tagatose 6-phosphate <=> UDP + D-Tagatose 1,6-bisphosphate (R03238, EC 2.7.1.11). Catalysed by 6-phosphofructokinase 1: MSY001_2148.
- D-Tagatose 6-phosphate <=> D-Tagatose 1,6-bisphosphate. ITP + D-Tagatose 6-phosphate <=> IDP + D-Tagatose 1,6-bisphosphate (R03239, EC 2.7.1.11). Catalysed by 6-phosphofructokinase 1: MSY001_2148.
- alpha-D-Glucose <=> alpha-D-Glucose 6-phosphate. ATP + alpha-D-Glucose <=> ADP + alpha-D-Glucose 6-phosphate (R01786, EC 2.7.1.1). Catalysed by hexokinase: MSY001_0618.
- D-Glucose 1-phosphate <=> UDP-glucose. UTP + D-Glucose 1-phosphate <=> Diphosphate + UDP-glucose (R00289, EC 2.7.7.9). Catalysed by UTP--glucose-1-phosphate uridylyltransferase: MSY001_2376.
- D-Glucose 1-phosphate <=> alpha-D-Glucose 6-phosphate (R00959, EC 5.4.2.2). Catalysed by phosphoglucomutase: MSY001_0713.

## Modules complete in this genome
- Galactose degradation, Leloir pathway, galactose => alpha-D-glucose-1P (M00632)
- UDP-Gal biosynthesis, Gal => UDP-Gal (M00554)
- UDP-Galf biosynthesis, UDP-Glc => UDP-Galf (M01004)
